# RNA biosynthesis > transcriptional regulation > NF-Y transcription factor complex > component NF-YC

Organism: Chenopodium quinoa
Source: MapMan bin assignment (MapMan store resource 546)

Genes assigned to this bin (6):
aur62000893-ra, aur62005080-ra, aur62029605-ra, aur62034836-ra, aur62038058-ra, aur62038184-ra

Identifier: 15.5.49.3
Parent bin: RNA biosynthesis > transcriptional regulation > NF-Y transcription factor complex
